Pathway: beta-Lactam resistance - Thalassolituus hydrocarboniclasticus
KEGG pathway twan01501
Organism: Thalassolituus hydrocarboniclasticus (Prokaryotes > Bacteria > other Gammaproteobacteria > Thalassolituus)
Genes are placed on KEGG's reference pathway by orthology. The organism may not use every step.
Only part of this genome's gene assignments is listed here.
Class: Human Diseases > Drug resistance: antimicrobial

Interactions and regulation (reference wiring, genes placed by orthology)
- beta-Lactam antibiotics inhibits HUF19_01720 [mrcA], mrdA, HUF19_04710 [ftsI] and the complex of HUF19_04480 [acrB]/HUF19_07240 [acrB]/HUF19_11675 [acrB] + HUF19_04475 [acrA]/HUF19_07245 [acrA]/HUF19_11670 [acrA] + HUF19_17200 [tolC].
- beta-Lactam antibiotics indirectly activates HUF19_13880 [ampG].
- HUF19_13880 [ampG] indirectly activates nagZ.

Genes
- nagZ (HUF19_10525): beta-N-acetylhexosaminidase [K01207; EC 3.2.1.52]
- HUF19_04475: efflux RND transporter periplasmic adaptor subunit [K03585]
- HUF19_07245: efflux RND transporter periplasmic adaptor subunit [K03585]
- HUF19_11670: efflux RND transporter periplasmic adaptor subunit [K03585]
- HUF19_04710: penicillin-binding protein 2 [K03587; EC 3.4.16.4]
- HUF19_01720: penicillin-binding protein 1A [K05366; EC 2.4.99.28, 3.4.16.4]
- mrdA (HUF19_03765): penicillin-binding protein 2 [K05515; EC 3.4.16.4]
- HUF19_13880: MFS transporter [K08218]
- HUF19_17200: TolC family outer membrane protein [K12340]
- HUF19_04480: efflux RND transporter permease subunit [K18138]
- HUF19_07240: efflux RND transporter permease subunit [K18138]
- HUF19_11675: efflux RND transporter permease subunit [K18138]
